Protein translocation > endoplasmic reticulum > co-translational insertion system > SRP (signal recognition particle) complex > component SRP68
Eragrostis curvula, MapMan bin assignment (PLAZA 5.0)

Identifier: 23.3.1.1.6
Parent bin: Protein translocation > endoplasmic reticulum > co-translational insertion system > SRP (signal recognition particle) complex

Genes assigned to this bin (1):
- EJB05_28134
